Organism: Prasinoderma coloniale
Source: MapMan bin assignment (PLAZA 5.0)

Genes assigned to this bin (2):
- PRCOL_00004893
- PRCOL_00001819

MapMan bin: RNA biosynthesis > DNA-dependent RNA polymerase (Pol) complexes > Pol I-V shared regulatory components > subunit 11
Identifier: 15.1.6.9
Parent bin: RNA biosynthesis > DNA-dependent RNA polymerase (Pol) complexes > Pol I-V shared regulatory components
